Pathway: Pentose phosphate pathway - Auritidibacter ignavus
KEGG pathway aig00030
Organism: Auritidibacter ignavus (Prokaryotes > Bacteria > Actinomycetota > Auritidibacter)
Projected from a reference pathway through KEGG orthologs, so not all of it need apply to this organism.
Only part of this genome's gene assignments is listed here.
Class: Metabolism > Carbohydrate metabolism

[Pentose phosphate pathway (Pentose phosphate cycle) (module M00004, complete in this genome)]
Step 1: beta-D-Glucose 6-phosphate => D-Glucono-1,5-lactone 6-phosphate. beta-D-Glucose 6-phosphate + NADP+ <=> D-Glucono-1,5-lactone 6-phosphate + NADPH + H+ (R02736, EC 1.1.1.363, 1.1.1.49). Catalysed by glucose-6-phosphate 1-dehydrogenase: zwf (QDX25_02635). Alternatively: beta-D-Glucose 6-phosphate + NAD+ <=> D-Glucono-1,5-lactone 6-phosphate + NADH + H+ (R10907, EC 1.1.1.363). Catalysed by glucose-6-phosphate 1-dehydrogenase: zwf.
Step 2: D-Glucono-1,5-lactone 6-phosphate => 6-Phospho-D-gluconate. D-Glucono-1,5-lactone 6-phosphate + H2O <=> 6-Phospho-D-gluconate (R02035, EC 3.1.1.31). Catalysed by 6-phosphogluconolactonase: pgl (QDX25_02625).
Step 3: 6-Phospho-D-gluconate => D-Ribulose 5-phosphate. 6-Phospho-D-gluconate + NADP+ <=> D-Ribulose 5-phosphate + CO2 + NADPH + H+ (R01528, EC 1.1.1.44). Catalysed by 6-phosphogluconate dehydrogenase: gndA (QDX25_01600). Alternatively: 6-Phospho-D-gluconate + NAD+ <=> D-Ribulose 5-phosphate + CO2 + NADH + H+ (R10221, EC 1.1.1.343). Catalysed by 6-phosphogluconate dehydrogenase: gndA.
Step 4: D-Ribulose 5-phosphate <=> D-Xylulose 5-phosphate (R01529, EC 5.1.3.1). Catalysed by ribulose-phosphate 3-epimerase: rpe (QDX25_02385).
Step 5: From the product of step 3: D-Ribulose 5-phosphate <=> D-Ribose 5-phosphate. D-Ribose 5-phosphate <=> D-Ribulose 5-phosphate (R01056, EC 5.3.1.6). Catalysed by ribose 5-phosphate isomerase B: QDX25_01765.
Step 6: D-Ribose 5-phosphate + D-Xylulose 5-phosphate <=> Sedoheptulose 7-phosphate + D-Glyceraldehyde 3-phosphate. Sedoheptulose 7-phosphate + D-Glyceraldehyde 3-phosphate <=> D-Ribose 5-phosphate + D-Xylulose 5-phosphate (R01641, EC 2.2.1.1). Catalysed by transketolase: tkt (QDX25_02650).
Step 7: Sedoheptulose 7-phosphate + D-Glyceraldehyde 3-phosphate <=> D-Erythrose 4-phosphate + D-Fructose 6-phosphate (R08575, EC 2.2.1.2). Catalysed by transaldolase: tal (QDX25_02645).
Step 8: D-Erythrose 4-phosphate + D-Xylulose 5-phosphate <=> D-Fructose 6-phosphate + D-Glyceraldehyde 3-phosphate. D-Fructose 6-phosphate + D-Glyceraldehyde 3-phosphate <=> D-Erythrose 4-phosphate + D-Xylulose 5-phosphate (R01067, EC 2.2.1.1). Catalysed by transketolase: tkt.
Step 9: D-Fructose 6-phosphate <=> alpha-D-Glucose 6-phosphate. alpha-D-Glucose 6-phosphate <=> D-Fructose 6-phosphate (R13199, EC 5.3.1.9). Catalysed by glucose-6-phosphate isomerase: QDX25_02640.
Step 10: alpha-D-Glucose 6-phosphate <=> beta-D-Glucose 6-phosphate (R02739, EC 5.3.1.9). Catalysed by glucose-6-phosphate isomerase: QDX25_02640.

[Formaldehyde assimilation, ribulose monophosphate pathway (module M00345, partly present)]
Step 1: D-Ribulose 5-phosphate + Formaldehyde <=> D-arabino-Hex-3-ulose 6-phosphate. Reaction R05338.
Step 2: D-arabino-Hex-3-ulose 6-phosphate <=> D-Fructose 6-phosphate. Reaction R05339.
Step 3: D-Fructose 6-phosphate => D-Fructose 1,6-bisphosphate. ATP + D-Fructose 6-phosphate <=> ADP + D-Fructose 1,6-bisphosphate (R00756, EC 2.7.1.11). Catalysed by ATP-dependent phosphofructokinase / diphosphate-dependent phosphofructokinase: QDX25_12190.
Step 4: D-Fructose 1,6-bisphosphate <=> D-Glyceraldehyde 3-phosphate. D-Fructose 1,6-bisphosphate <=> Glycerone phosphate + D-Glyceraldehyde 3-phosphate (R01068, EC 4.1.2.13). Catalysed by fructose-bisphosphate aldolase, class II: fbaA (QDX25_08110).

[Further reactions]
- D-Ribose 5-phosphate <=> 5-Phospho-alpha-D-ribose 1-diphosphate. ATP + D-Ribose 5-phosphate <=> AMP + 5-Phospho-alpha-D-ribose 1-diphosphate (R01049, EC 2.7.6.1). Catalysed by ribose-phosphate pyrophosphokinase: QDX25_05680.
- D-Fructose 6-phosphate <=> D-Fructose 1,6-bisphosphate. Diphosphate + D-Fructose 6-phosphate <=> Orthophosphate + D-Fructose 1,6-bisphosphate (R00764, EC 2.7.1.90). Catalysed by ATP-dependent phosphofructokinase / diphosphate-dependent phosphofructokinase: QDX25_12190.
- D-Fructose 1,6-bisphosphate => D-Fructose 6-phosphate. D-Fructose 1,6-bisphosphate + H2O <=> D-Fructose 6-phosphate + Orthophosphate (R00762, EC 3.1.3.11). Catalysed by fructose-1,6-bisphosphatase II: glpX (QDX25_06155).
- alpha-D-Glucose 6-phosphate <=> beta-D-Fructose 6-phosphate (R02740, EC 5.3.1.9). Catalysed by glucose-6-phosphate isomerase: QDX25_02640.
- D-Ribose <=> D-Ribose 5-phosphate. ATP + D-Ribose <=> ADP + D-Ribose 5-phosphate (R01051, EC 2.7.1.15). Catalysed by ribokinase: QDX25_02230.
- 2-Deoxy-D-ribose 5-phosphate <=> D-Glyceraldehyde 3-phosphate. 2-Deoxy-D-ribose 5-phosphate <=> D-Glyceraldehyde 3-phosphate + Acetaldehyde (R01066, EC 4.1.2.4). Catalysed by deoxyribose-phosphate aldolase: deoC (QDX25_05580).
- Deoxyribose <=> 2-Deoxy-D-ribose 5-phosphate. 2-Deoxy-D-ribose 5-phosphate + ADP <=> Deoxyribose + ATP (R02750, EC 2.7.1.15). Catalysed by ribokinase: QDX25_02230.

[Modules complete in this genome]
- Pentose phosphate pathway (Pentose phosphate cycle) (M00004)
- PRPP biosynthesis, ribose-5P => PRPP (M00005)
- Pentose phosphate pathway, oxidative phase, glucose-6P => ribulose-5P (M00006)
- Pentose phosphate pathway, non-oxidative phase, fructose-6P => ribose-5P (M00007)
